L-proline degradation into L-glutamate in Penicillium decumbens

Class: Amino-acid degradation. Proteins placed by automatic annotation (unreviewed entries).

Sub-pathway: L-glutamate from L-proline
Step 2 of 2: L-glutamate gamma-semialdehyde dehydrogenase (EC 1.2.1.88). Genes: PENDEC_c012G04687 (A0A1V6PAZ8)
  L-glutamate 5-semialdehyde + NAD(+) + H2O = L-glutamate + NADH + 2 H(+) [RHEA:30235]
